# Vesicle trafficking > post-Golgi trafficking > clathrin coated vesicle (CCV) machinery > AP-2 cargo adaptor complex > small subunit sigma (AP2S)

Organism: Tripterygium wilfordii
Source: MapMan bin assignment (PLAZA 5.0)

Genes assigned to this bin (2):
- TWI36G0316
- TWI56G0734

Identifier: 22.3.1.3.4
Parent bin: Vesicle trafficking > post-Golgi trafficking > clathrin coated vesicle (CCV) machinery > AP-2 cargo adaptor complex
